Target: TNFRSF4
Organism: Homo sapiens
Evidence: text mining, prediction, high-throughput screens or automatic expansion of pathway diagrams; not curated as such by hand
Identifier: P43489
Protein name: Tumor necrosis factor receptor superfamily member 4

Text-mined or predicted regulation:
1. ETS1 (Protein C-ets-1) regulates transcription of TNFRSF4 [ARACNe-GTEx, PAZAR, DoRothEA confidence D; PMID 20019798]
2. NFKB1 complex induces transcription of TNFRSF4 [ExTRI; PMID 17641042]
3. NFKB1 (Nuclear factor NF-kappa-B p105 subunit) induces transcription of TNFRSF4 [ExTRI; PMID 17641042]
4. NFKB1+NFKB2 complex induces transcription of TNFRSF4 [ExTRI; PMID 17641042]
5. NFKB1+REL complex induces transcription of TNFRSF4 [ExTRI; PMID 17641042]
6. NFKB1+RELA complex induces transcription of TNFRSF4 [ExTRI; PMID 17641042]
7. NFKB1+RELB complex induces transcription of TNFRSF4 [ExTRI; PMID 17641042]
8. NFKB2 complex induces transcription of TNFRSF4 [ExTRI; PMID 17641042]
9. NFKB2+REL complex induces transcription of TNFRSF4 [ExTRI; PMID 17641042]
10. NFKB2+RELA complex induces transcription of TNFRSF4 [ExTRI; PMID 17641042]
11. NFKB2+RELB complex induces transcription of TNFRSF4 [ExTRI; PMID 17641042]
12. REL complex induces transcription of TNFRSF4 [ExTRI; PMID 17641042]
13. RELA complex induces transcription of TNFRSF4 [ExTRI; PMID 17641042]
14. RELA (Transcription factor p65) induces transcription of TNFRSF4 [ExTRI; PMID 17641042]
15. RELA+RELB complex induces transcription of TNFRSF4 [ExTRI; PMID 17641042]
16. RELB complex induces transcription of TNFRSF4 [ExTRI; PMID 17641042]
17. REL+RELA complex induces transcription of TNFRSF4 [ExTRI; PMID 17641042]
18. REL+RELB complex induces transcription of TNFRSF4 [ExTRI; PMID 17641042]
19. SP3 (Transcription factor Sp3) induces transcription of TNFRSF4 [ExTRI; PMID 17641042]
20. Transcription factors without a cited paper, each regulates transcription of TNFRSF4: EGR1, FOS [PAZAR, DoRothEA confidence D]